Beta-alanine biosynthesis in Carpediemonas membranifera

Class: Amino-acid biosynthesis. Proteins placed by automatic annotation (unreviewed entries).

Other members. Genes: J8273_8498 (A0A8J6AZR1)
